Protoporphyrin-IX biosynthesis in Rosistilla oblonga

Class: Porphyrin-containing compound metabolism. Proteins placed by automatic annotation (unreviewed entries).

Sub-pathway: 5-aminolevulinate from L-glutamyl-tRNA(Glu)
Step 1 of 2: glutamyl-tRNA reductase (EC 1.2.1.70). Genes: hemA (Mal33_27570, A0A518IUK0)
  (S)-4-amino-5-oxopentanoate + tRNA(Glu) + NADP(+) = L-glutamyl-tRNA(Glu) + NADPH + H(+) [RHEA:12344]
Step 2 of 2: glutamate-1-semialdehyde 2,1-aminomutase (EC 5.4.3.8). Genes: hemL (Mal33_15490, A0A518IR62)
  (S)-4-amino-5-oxopentanoate = 5-aminolevulinate [RHEA:14265]

Sub-pathway: coproporphyrinogen-III from 5-aminolevulinate
Step 1 of 4: porphobilinogen synthase (EC 4.2.1.24). Genes: hemB (Mal33_10370, A0A518IPQ3)
  2 5-aminolevulinate = porphobilinogen + 2 H2O + H(+) [RHEA:24064]
Step 4 of 4: uroporphyrinogen decarboxylase (EC 4.1.1.37). Genes: hemE (Mal33_31070, A0A518IVJ1)
  uroporphyrinogen III + 4 H(+) = coproporphyrinogen III + 4 CO2 [RHEA:19865]
